# Valine, leucine and isoleucine biosynthesis - Salinicola sp. JS01
KEGG pathway sajs00290
Organism: Salinicola sp. JS01 (Prokaryotes > Bacteria > other Gammaproteobacteria > Salinicola)
Projected from a reference pathway through KEGG orthologs, so not all of it need apply to this organism.
Class: Metabolism > Amino acid metabolism

Valine/isoleucine biosynthesis, pyruvate => valine / 2-oxobutanoate => isoleucine (module M00019, complete in this genome)
(1) Pyruvate => (S)-2-Acetolactate. (S)-2-Acetolactate + CO2 <=> 2 Pyruvate (R00226, EC 2.2.1.6). Catalysed by acetolactate synthase I/II/III large subunit: QO259_12400; acetolactate synthase I/III small subunit: ilvN (QO259_00525).
(2) (S)-2-Acetolactate <=> 3-Hydroxy-3-methyl-2-oxobutanoic acid (R05071, EC 1.1.1.86). Catalysed by ketol-acid reductoisomerase: ilvC (QO259_00535).
(3) 3-Hydroxy-3-methyl-2-oxobutanoic acid <=> (R)-2,3-Dihydroxy-3-methylbutanoate. (R)-2,3-Dihydroxy-3-methylbutanoate + NADP+ <=> 3-Hydroxy-3-methyl-2-oxobutanoic acid + NADPH + H+ (R04440, EC 1.1.1.86). Catalysed by ketol-acid reductoisomerase: ilvC.
Alternative to steps 2-3: (S)-2-Acetolactate => (R)-2,3-Dihydroxy-3-methylbutanoate. (R)-2,3-Dihydroxy-3-methylbutanoate + NADP+ <=> (S)-2-Acetolactate + NADPH + H+ (R04439, EC 1.1.1.86). Catalysed by ketol-acid reductoisomerase: ilvC.
(4) (R)-2,3-Dihydroxy-3-methylbutanoate => 3-Methyl-2-oxobutanoic acid. (R)-2,3-Dihydroxy-3-methylbutanoate <=> 3-Methyl-2-oxobutanoic acid + H2O (R04441, EC 4.2.1.9). Catalysed by dihydroxy-acid dehydratase: ilvD (QO259_11960), ilvD (QO259_15400).
(5) 3-Methyl-2-oxobutanoic acid => L-Valine. L-Valine + 2-Oxoglutarate <=> 3-Methyl-2-oxobutanoic acid + L-Glutamate (R01214, EC 2.6.1.42). Catalysed by branched-chain amino acid aminotransferase: QO259_12770.
(6) New starting compound: 2-Oxobutanoate => (S)-2-Aceto-2-hydroxybutanoate. Pyruvate + 2-Oxobutanoate <=> (S)-2-Aceto-2-hydroxybutanoate + CO2 (R08648, EC 2.2.1.6). Catalysed by acetolactate synthase I/II/III large subunit: QO259_12400; acetolactate synthase I/III small subunit: ilvN.
(7) (S)-2-Aceto-2-hydroxybutanoate <=> (R)-3-Hydroxy-3-methyl-2-oxopentanoate (R05069, EC 1.1.1.86). Catalysed by ketol-acid reductoisomerase: ilvC.
(8) (R)-3-Hydroxy-3-methyl-2-oxopentanoate <=> (R)-2,3-Dihydroxy-3-methylpentanoate. (R)-2,3-Dihydroxy-3-methylpentanoate + NADP+ <=> (R)-3-Hydroxy-3-methyl-2-oxopentanoate + NADPH + H+ (R05068, EC 1.1.1.86). Catalysed by ketol-acid reductoisomerase: ilvC.
(9) (R)-2,3-Dihydroxy-3-methylpentanoate => (S)-3-Methyl-2-oxopentanoic acid. (R)-2,3-Dihydroxy-3-methylpentanoate <=> (S)-3-Methyl-2-oxopentanoic acid + H2O (R05070, EC 4.2.1.9). Catalysed by dihydroxy-acid dehydratase: ilvD.
(10) (S)-3-Methyl-2-oxopentanoic acid => L-Isoleucine. L-Isoleucine + 2-Oxoglutarate <=> (S)-3-Methyl-2-oxopentanoic acid + L-Glutamate (R02199, EC 2.6.1.42). Catalysed by branched-chain amino acid aminotransferase: QO259_12770.

Leucine biosynthesis, 2-oxoisovalerate => 2-oxoisocaproate (module M00432, complete in this genome)
(1) 3-Methyl-2-oxobutanoic acid + Acetyl-CoA => alpha-Isopropylmalate. alpha-Isopropylmalate + CoA <=> Acetyl-CoA + 3-Methyl-2-oxobutanoic acid + H2O (R01213, EC 2.3.3.13). Catalysed by 2-isopropylmalate synthase: QO259_11015.
(2) alpha-Isopropylmalate <=> (2R,3S)-3-Isopropylmalate. alpha-Isopropylmalate <=> 2-Isopropylmaleate + H2O (R03968, EC 4.2.1.33). Catalysed by 3-isopropylmalate/(R)-2-methylmalate dehydratase large subunit: leuC (QO259_10825); 3-isopropylmalate/(R)-2-methylmalate dehydratase small subunit: leuD (QO259_10820). Then: (2R,3S)-3-Isopropylmalate <=> 2-Isopropylmaleate + H2O (R04001, EC 4.2.1.33). Catalysed by 3-isopropylmalate/(R)-2-methylmalate dehydratase large subunit: leuC; 3-isopropylmalate/(R)-2-methylmalate dehydratase small subunit: leuD.
(3) (2R,3S)-3-Isopropylmalate => 4-Methyl-2-oxopentanoate. (2R,3S)-3-Isopropylmalate + NAD+ <=> (2S)-2-Isopropyl-3-oxosuccinate + NADH + H+ (R04426, EC 1.1.1.85). Catalysed by 3-isopropylmalate dehydrogenase: leuB (QO259_10815). Then: 4-Methyl-2-oxopentanoate + CO2 <=> (2S)-2-Isopropyl-3-oxosuccinate (R01652). Non-enzymatic.

Isoleucine biosynthesis, pyruvate => 2-oxobutanoate (module M00535, partly present)
(1) Pyruvate => (R)-2-Methylmalate. Reaction R07399. No gene is listed for this step.
(2) (R)-2-Methylmalate => 2-Methylmaleate. (R)-2-Methylmalate <=> 2-Methylmaleate + H2O (R03896, EC 4.2.1.35). Catalysed by 3-isopropylmalate/(R)-2-methylmalate dehydratase large subunit: leuC; 3-isopropylmalate/(R)-2-methylmalate dehydratase small subunit: leuD.
(3) 2-Methylmaleate => D-erythro-3-Methylmalate. 2-Methylmaleate + H2O <=> D-erythro-3-Methylmalate (R03898, EC 4.2.1.35). Catalysed by 3-isopropylmalate/(R)-2-methylmalate dehydratase large subunit: leuC; 3-isopropylmalate/(R)-2-methylmalate dehydratase small subunit: leuD.
(4) D-erythro-3-Methylmalate => 2-Oxobutanoate. 2-Oxobutanoate + CO2 + NADH + H+ <=> D-erythro-3-Methylmalate + NAD+ (R00994, EC 1.1.1.85). Catalysed by 3-isopropylmalate dehydrogenase: leuB.

Further reactions
L-Threonine => 2-Oxobutanoate. L-Threonine <=> 2-Oxobutanoate + Ammonia (R00996, EC 4.3.1.19). Catalysed by threonine dehydratase: eutB (QO259_02925), ilvA (QO259_19150).
3-Methyl-2-oxobutanoic acid <=> L-Valine. L-Valine + Pyruvate <=> 3-Methyl-2-oxobutanoic acid + L-Alanine (R01215, EC 2.6.1.66). Catalysed by alanine-synthesizing transaminase: QO259_11305.
L-Leucine <=> 4-Methyl-2-oxopentanoate. L-Leucine + 2-Oxoglutarate <=> 4-Methyl-2-oxopentanoate + L-Glutamate (R01090, EC 2.6.1.42). Catalysed by branched-chain amino acid aminotransferase: QO259_12770.

Modules complete in this genome
Valine/isoleucine biosynthesis, pyruvate => valine / 2-oxobutanoate => isoleucine (M00019)
Isoleucine biosynthesis, threonine => 2-oxobutanoate => isoleucine (M00570)
Leucine biosynthesis, 2-oxoisovalerate => 2-oxoisocaproate (M00432)
